L-phenylalanine biosynthesis in Arcobacter acticola

Class: Amino-acid biosynthesis. Proteins placed by automatic annotation (unreviewed entries).

Sub-pathway: phenylpyruvate from prephenate
Step 1 of 1: prephenate dehydratase (EC 4.2.1.51); chorismate mutase (EC 5.4.99.5). Genes: pheA (AACT_2724, A0A6M8F3D1)
  prephenate + H(+) = 3-phenylpyruvate + CO2 + H2O [RHEA:21648]
  chorismate = prephenate [RHEA:13897]
